# Redox homeostasis > thiol-based redox regulation > thioredoxin activities > plastidial thioredoxin (WCRKC)

Organism: Oryza sativa Kitaake
Source: MapMan bin assignment (PLAZA 5.0)

Genes assigned to this bin (2):
- OsKitaake02g385500
- OsKitaake02g350800

Identifier: 10.4.3.9
Parent bin: Redox homeostasis > thiol-based redox regulation > thioredoxin activities
